Organism: Oryza brachyantha
Source: MapMan bin assignment (PLAZA 5.0)

DCL1-HYL1 biogenesis complex (7):
LOC102700718 LOC102720823 OB0047G10010 OB0236G10020 OB02G13260 OB03G11680 OB06G33840

Association factor (1):
- LOC102707677 (FHA domain-containing protein DDL)

Recruitment factor (3):
LOC102701672, LOC102705254, LOC102717630

HYL1-interacting scaffold factor (1):
OB03G16470

Nuclear export factor (1):
- LOC102702711 (protein HASTY 1)

Nuclease (1):
- LOC102712992 (small RNA degrading nuclease 1-like)

Recruiting factor (7):
- LOC102706294 (protein argonaute 1D)
- LOC102707470 (protein argonaute 1C)
- LOC102707555 (protein argonaute 1A-like)
- LOC102714812 (protein argonaute 1A)
- OB02G34840
- OB04G28910
- OB06G27750

AGO1-regulatory protein (2):
LOC102717591, LOC102719401

Uridylation and cytidylation (4):
- OB10G13510
- LOC102714801 (protein HESO1-like)
- OB02G11580
- LOC102714527 (protein HESO1-like)

MapMan bin: RNA processing > mRNA silencing > miRNA pathway
Identifier: 16.9.2
Parent bin: RNA processing > mRNA silencing
Child terms with annotated genes: RNA processing > mRNA silencing > miRNA pathway > DCL1-HYL1 miRNA biogenesis complex (7); RNA processing > mRNA silencing > miRNA pathway > pri-miRNA-DCL1 association factor (DAWDLE) (1); RNA processing > mRNA silencing > miRNA pathway > pri-miRNA recruitment factor (STV1) (3); RNA processing > mRNA silencing > miRNA pathway > HYL1-interacting scaffold factor (CARP9) (1); RNA processing > mRNA silencing > miRNA pathway > miRNA nuclear export factor (HASTY) (1); RNA processing > mRNA silencing > miRNA pathway > miRNA nuclease (SDN1) (1); RNA processing > mRNA silencing > miRNA pathway > miRNA recruiting factor (AGO1/AGO10) (7); RNA processing > mRNA silencing > miRNA pathway > AGO1-regulatory protein (SQN) (2); RNA processing > mRNA silencing > miRNA pathway > miRNA uridylation and cytidylation (4)
